Fatty Acid Metabolism in Oribacterium parvum ACB1
Subsystem of EMBL GEMs Oribacterium parvum ACB1, a genome-scale metabolic model of Oribacterium parvum ACB1. It holds 3 reactions.
The model file names no subsystems; reactions are grouped by the subsystem or pathway that their identifiers have in BiGG, VMH, KEGG or MetaCyc, so a group may be only a fragment of its pathway.

reaction | equation | compartment | EC | gene rule | PMID
Fatty acid oxidation (tetradecanoate) | ATP + 7 CoA + 6 FAD + 6 H2O + 6 NAD+ + Tetradecanoate (n-C14:0) => 7 Acetyl-CoA + AMP + 6 FADH2 + 6 H+ + 6 NADH + Diphosphate | cytosol | - | - | -
FAO10 | ATP + 9 CoA + 7 FAD + 8 H2O + 8 NAD+ + Octadecenoate (n-C18:1) => 9 Acetyl-CoA + AMP + 7 FADH2 + 8 H+ + 8 NADH + Diphosphate | cytosol | - | - | -
Fatty acid oxidation (octadecanoate) | ATP + 9 CoA + 8 FAD + 8 H2O + 8 NAD+ + Octadecanoate (n-C18:0) => 9 Acetyl-CoA + AMP + 8 FADH2 + 8 H+ + 8 NADH + Diphosphate | cytosol | - | - | -